1,6-anhydro-N-acetylmuramate degradation in Hymenobacter amundsenii

Class: Amino-sugar metabolism. Proteins placed by automatic annotation (unreviewed entries).

Member: anhydro-N-acetylmuramic acid kinase (EC 2.7.1.170). Genes: anmK (CDA63_00220, A0A246FSU5)
  1,6-anhydro-N-acetyl-beta-muramate + ATP + H2O = N-acetyl-D-muramate 6-phosphate + ADP + H(+) [RHEA:24952]
